BIRC3: predicted functional interactions
Reactome functional interaction network. Organism: Homo sapiens.

- BIRC3 has a predicted functional interaction (classifier score) with BCL10 (0.92), HTRA2 (0.93), MALT1 (0.90), SEPTIN4 (0.91).